Pathway: Propanoate metabolism - Cephus cinctus (wheat stem sawfly)
KEGG pathway ccin00640
Organism: Cephus cinctus (wheat stem sawfly) (Eukaryotes > Animals > Insects > Hymenoptera)
Genes are placed on KEGG's reference pathway by orthology. The organism may not use every step.
Class: Metabolism > Carbohydrate metabolism

## Malonate semialdehyde pathway, propanoyl-CoA => acetyl-CoA (module M00013, complete in this genome)
Step 1: Propanoyl-CoA <=> Propenoyl-CoA. Electron-transferring flavoprotein + Propanoyl-CoA <=> Reduced electron-transferring flavoprotein + Propenoyl-CoA (R04432, EC 1.3.8.1). Catalysed by butyryl-CoA dehydrogenase: Arc42 (107266651). Alternatively: Propanoyl-CoA + Oxygen <=> Propenoyl-CoA + Hydrogen peroxide (R12356, EC 1.3.3.6). Catalysed by acyl-CoA oxidase: Acox3 (107271152), ACOX1 (107264120), 107271554.
Step 2: Propenoyl-CoA <=> 3-Hydroxypropionyl-CoA. 3-Hydroxypropionyl-CoA <=> Propenoyl-CoA + H2O (R03045, EC 4.2.1.17). Catalysed by enoyl-CoA hydratase: Echs1 (107273840); enoyl-CoA hydratase / long-chain 3-hydroxyacyl-CoA dehydrogenase: Mtpalpha (107272281).
Step 3: 3-Hydroxypropionyl-CoA => 3-Hydroxypropanoate. 3-Hydroxypropanoate + CoA <=> 3-Hydroxypropionyl-CoA + H2O (R03158, EC 3.1.2.4). Catalysed by 3-hydroxyisobutyryl-CoA hydrolase: Hibch (107265467).
Step 4: 3-Hydroxypropanoate <=> 3-Oxopropanoate. 3-Hydroxypropanoate + NAD+ <=> 3-Oxopropanoate + NADH + H+ (R01608, EC 1.1.1.59). Catalysed by 3-hydroxyisobutyrate/3-hydroxypropionate dehydrogenase: 107273564.
Step 5: 3-Oxopropanoate => Acetyl-CoA. 3-Oxopropanoate + CoA + NAD+ <=> Acetyl-CoA + CO2 + NADH + H+ (R00705, EC 1.2.1.18, 1.2.1.27). Catalysed by malonate-semialdehyde dehydrogenase (acetylating) / methylmalonate-semialdehyde dehydrogenase: 107264201. Alternatively: 3-Oxopropanoate + CoA + NADP+ <=> Acetyl-CoA + CO2 + NADPH + H+ (R00706, EC 1.2.1.18). Catalysed by malonate-semialdehyde dehydrogenase (acetylating) / methylmalonate-semialdehyde dehydrogenase: 107264201.

## Further reactions
  Propanoyl-CoA <=> Propionyladenylate. Propionyladenylate + CoA <=> AMP + Propanoyl-CoA (R00926, EC 6.2.1.1, 6.2.1.17). Catalysed by acetyl-CoA synthetase: AcCoAS (107273405); propionyl-CoA synthetase: 107274637.
  Propionyladenylate <=> Propanoate. ATP + Propanoate <=> Diphosphate + Propionyladenylate (R01354, EC 6.2.1.1, 6.2.1.17). Catalysed by acetyl-CoA synthetase: AcCoAS; propionyl-CoA synthetase: 107274637.
  Thiamin diphosphate + 2-Oxobutanoate => 2-(alpha-Hydroxypropyl)thiamine diphosphate. 2-Oxobutanoate + Thiamin diphosphate <=> 2-(alpha-Hydroxypropyl)thiamine diphosphate + CO2 (R10996, EC 1.2.4.4). Catalysed by 2-oxoisovalerate dehydrogenase E1 component subunit alpha: BckdhA (107262906); 2-oxoisovalerate dehydrogenase E1 component subunit beta: BckdhB (107273914).
  2-(alpha-Hydroxypropyl)thiamine diphosphate + Enzyme N6-(lipoyl)lysine <=> Enzyme N6-(S-propyldihydrolipoyl)lysine + Thiamin diphosphate (R10997, EC 1.2.4.4). Catalysed by 2-oxoisovalerate dehydrogenase E1 component subunit alpha: BckdhA; 2-oxoisovalerate dehydrogenase E1 component subunit beta: BckdhB.
  Enzyme N6-(S-propyldihydrolipoyl)lysine => Enzyme N6-(dihydrolipoyl)lysine + Propanoyl-CoA. Propanoyl-CoA + Enzyme N6-(dihydrolipoyl)lysine <=> CoA + Enzyme N6-(S-propyldihydrolipoyl)lysine (R10998, EC 2.3.1.168). Catalysed by 2-oxoisovalerate dehydrogenase E2 component (dihydrolipoyl transacylase): Dbct (107271342).
  Enzyme N6-(dihydrolipoyl)lysine => Enzyme N6-(lipoyl)lysine. Enzyme N6-(dihydrolipoyl)lysine + NAD+ <=> Enzyme N6-(lipoyl)lysine + NADH + H+ (R07618, EC 1.8.1.4). Catalysed by dihydrolipoyl dehydrogenase: 107273817.
  beta-Alanine <=> 3-Oxopropanoate. beta-Alanine + 2-Oxoglutarate <=> 3-Oxopropanoate + L-Glutamate (R00908, EC 2.6.1.19). Catalysed by 4-aminobutyrate aminotransferase / (S)-3-amino-2-methylpropionate transaminase: Gabat (107271531), 107271535.
  Acetyl-CoA => Malonyl-CoA. ATP + Acetyl-CoA + HCO3- <=> ADP + Orthophosphate + Malonyl-CoA (R00742, EC 6.4.1.2). Catalysed by acetyl-CoA carboxylase / biotin carboxylase 1: ACC (107264756).
  Malonyl-CoA => Acetyl-CoA. Malonyl-CoA <=> Acetyl-CoA + CO2 (R00233, EC 4.1.1.9). Catalysed by malonyl-CoA decarboxylase: 107273358.
  (S)-Methylmalonate semialdehyde => Propanoyl-CoA. (S)-Methylmalonate semialdehyde + CoA + NAD+ <=> Propanoyl-CoA + CO2 + NADH + H+ (R00935, EC 1.2.1.27). Catalysed by malonate-semialdehyde dehydrogenase (acetylating) / methylmalonate-semialdehyde dehydrogenase: 107264201.
  Succinate <=> Succinyl-CoA. GTP + Succinate + CoA <=> GDP + Orthophosphate + Succinyl-CoA (R00432, EC 6.2.1.4). Catalysed by succinyl-CoA synthetase alpha subunit: Scsalpha1 (107265065); succinyl-CoA synthetase beta subunit: ScsbetaA (107274790), ScsbetaG (107269903).
  2-Hydroxybutanoic acid <=> 2-Oxobutanoate. 2-Hydroxybutanoic acid + NAD+ <=> 2-Oxobutanoate + NADH + H+ (R01000, EC 1.1.1.27). Catalysed by L-lactate dehydrogenase: 107269208, 107269215, 107269216, 107269286.

## Modules complete in this genome
  Malonate semialdehyde pathway, propanoyl-CoA => acetyl-CoA (M00013)
